superoxide radicals degradation

Organism: Brassica oleracea var. capitata
Source: Boleracea_capitataCyc enzyme list, placed on PMN pathways by enzyme name (computationally predicted pathway/genome database)

Identifier: DETOX1-PWY
Synonyms: removal of superoxide radicals
Pathway class: Reactive Oxygen Species Degradation
Part of: reactive oxygen species degradation
Evidence in the reference record: experimental

Summary (from the reference record of this pathway):
General background: All organisms living in an aerobic environment are exposed to reactive oxygen species (ROS) that are formed through metabolic processes and various environmental stresses such as drought, air pollutants, UV light and high light intensities, chilling temperatures and external chemicals [PMID 11997379]. ROS such as superoxide- and hydroxyl radicals as well as hydrogen peroxide can cause significant damage to cell organelles accommodating vital metabolic processes such as photosynthesis and respiration. Plants have developed a defense system to face oxidative stress and scavenge oxidative radicals in form of enzymes that can detoxify ROS, such as superoxide dismutase (SOD) and catalase (CAT) (this pathway). Active oxygen species are produced during the beta-oxidation of fatty acids or as a result of photorespiration [PMID 8819328]. Arabidopsis thaliana, a member of the mustard family (oilseed plants) stores energy reserves preliminary as lipids that undergo β-oxidation during germination. As a result of that metabolic process H2O2 is produced which is detoxified by catalase. Superoxide radicals are by-products of any electron chain operating in plant cells which are disposed by superoxide dismutase. As a result ROS can be found in any compartment of the cell and plants have developed small gene families encoding for SOD and CAT that are operating in the various cell compartments [PMID 9765550] [PMID 9214587]. About the pathway: SOD's represent the first line of defense against ROS converting superoxide radicals to hydrogen peroxide and water. SOD's are differentiated with regard to their metal cofactor. There are iron-dependent, manganese-dependent and copper/zinc-dependent SOD's found in plants which differ not only by their metal cofactor but also by their subcellular location. FeSOD's are located in chloroplasts and are regarded as the most ancient SOD group. MnSOD's are found in the mitochondrion and the peroxisome and are structurally very similar to FeSOD's. The last group, the Cu-ZnSOD's operates in chloroplasts, the cytosol and even extracellular space. They are structurally very different from the other two SOD groups because of the different electrical properties of copper in comparison to iron or manganese that caused a major structural change of the protein [PMID 11997379]. To date seven SOD's have been identified Arabidopsis, three of them iron-dependent, three having copper as metal cofactor and one manganese-dependent SOD [PMID 1731963] [PMID 2263641] [PMID 9765550]. It has been demonstrated that a copper-chaperone (AtCCS, At1g12520) is crucial for the activation of all three Cu/Zn-dependent SOD's in Arabdiopsis. The SOD holoenzyme usually constitutes either a homodimer or a homotetramer. However, the exact composition of the SOD's in Arabidopsis is currently not known and remains to be verified (here displayed as polypeptides). Catalase is second in the defense line against active oxygen converting hydrogen peroxide into water and oxygen. Three genes encoding subunits of catalase and at least 6 catalase isoenzymes have been identified in Arabidopsis so far [PMID 12232134] [PMID 9214587] [PMID 8819328] [PMID 8668130]. Besides their implication in detoxifying ROS, catalase is thought to play a role in the signal transduction pathway in plants leading to the development of SAR (systemic aquired resistance) [PMID 7953568]. The functional protein of catalase is a tetramer but the question whether it exists as homo- or heterotetramer of the corresponding subunits remains to be investigated.

Reaction steps:
1. 2 superoxide + 2 H+ => hydrogen peroxide + dioxygen (EC 1.15.1.1; SUPEROX-DISMUT-RXN; location: periplasm (sensu Gram-negative Bacteria), cytosol)
   enzyme: superoxide dismutase, encoded by Bol026381, Bol044394, Bol006566, Bol028106, Bol029574, Bol025819, Bol019745, Bol036245, Bol005872, Bol041241, Bol017095, Bol042211, Bol039493, Bol023064, Bol023168
2. 2 hydrogen peroxide => 2 H2O + dioxygen (EC 1.11.1.6, 1.11.1.21; CATAL-RXN; location: periplasm (sensu Gram-negative Bacteria), cytosol)
   enzyme: catalase, encoded by Bol006999, Bol026975, Bol026973, Bol034639, Bol013716

Genes (20): Bol026381, Bol044394, Bol006566, Bol028106, Bol029574, Bol025819, Bol019745, Bol036245, Bol005872, Bol041241, Bol017095, Bol042211, Bol039493, Bol023064, Bol023168, Bol006999, Bol026975, Bol026973, Bol034639, Bol013716
